D-xylose degradation in Thermothielavioides terrestris NRRL 8126

Class: Carbohydrate metabolism. Proteins placed by automatic annotation (unreviewed entries).

Other members. Genes: THITE_2121064 (G2RED3)
